AGORA2 Edwardsiella tarda EIB202: Selenoamino acid metabolism
Organism: Edwardsiella tarda EIB202
5 reactions and 8 genes.

reaction | equation | compartment | EC | gene rule | PMID
HMR_7137: Cystathionine Gamma-Lyase | H2O + selenomethionine <-> 2-Oxobutanoate + Methaneselenol + Ammonium | cytosol | 4.4.1.1 | 498217.4.1776.peg | -
SEAHCYSHYD: Se-Adenosylselenohomocysteine Hydrolase | H2O + Se-Adenosylselenohomocysteine -> Adenosine + Selenohomocysteine | cytosol | 3.3.1.1 | L1P05_RS06075 or ETAE_RS05865 | -
SELCYSTS: Selanocystathionine Beta-Synthase | Selenohomocysteine + L-serine -> H2O + Selenocystathionine | cytosol | 4.2.1.22 | ETAE_RS08985 | -
SELADT: Selenate Adenylyltransferase | ATP + H+ + selenate -> Adenylylselenate + Diphosphate | cytosol | 2.7.7.4 | L1P05_RS05895 | -
SELNPS: Selenophosphate Synthase | ATP + H2O + Selenide -> AMP + phosphate + Selenophosphate | cytosol | 2.7.9.3 | ETAE_RS07035 or (glpE or L1P05_RS11390) | -

Genes: 498217.4.1776.peg, L1P05_RS06075, ETAE_RS05865, L1P05_RS05895, ETAE_RS08985, ETAE_RS07035, glpE, L1P05_RS11390